L-valine degradation I

Organism: Zea mays CML333
Source: MaizeGDB_E2P2_CML333 E2P2 pathway table (computationally predicted pathway/genome database)

Identifier: VALDEG-PWY
Pathway class: L-valine Degradation
Linked pathways: 3-methyl-2-oxobutanoate -> phosphopantothenate biosynthesis I
Evidence in the reference record: computational

Summary (from the reference record of this pathway):
In plants the branched-chain amino acids, leucine, isoleucine and valine, can be broken down. The end products of the catabolic pathways, acetyl-CoA, propionyl-CoA and acetoacetate, enter the TCA cycle to generate energy. The branched-chain amino acids promote their own degradations, but only during seed germination, senescence, or under sugar starvation. It suggests the degradation pathways provide alternative carbon sources for the plant during severe conditions. In addition, the branched-chain amino acids and their derived alpha-keto acids are cytotoxic. Thus the degradation pathways may be an important detoxification mechanism to prevent their build-up. Degradation of the three branched-chain amino acids shares the same enzymes for the initial steps. All the Arabidopsis enzymes for leucine degradation have been detected in mitochondria[PMID 14764908], suggesting a mitochondrial location of the pathway. A few later step enzymes for isoleucine and valine degradation were not detected in this organelle. Rather, they were found in peroxisomes. It is possible that the degradation of isoleucine and valine spans mitochondria and peroxisomes in Arabidopsis[PMID 14764908]. In some other plants including mung bean and sunflower, isolated peroxisomes can convert labeled branched-chain amino acids to propionyl- and acetyl-CoAs. It indicates peroxisomes could be the sole location of branched-chain amino acid degradation pathways in certain species[PMID 16666252, 16667190].

Reaction steps:
1. L-valine + 2-oxoglutarate <=> L-glutamate + 3-methyl-2-oxobutanoate (EC 2.6.1.42; BRANCHED-CHAINAMINOTRANSFERVAL-RXN)
   enzyme: branched-chain-amino-acid transaminase, encoded by Zm00026ab009590, Zm00026ab017500, Zm00026ab022720, Zm00026ab074060, Zm00026ab347970, Zm00026ab406460
2. 3-methyl-2-oxobutanoate + coenzyme A + NAD+ => isobutanoyl-CoA + CO2 + NADH (EC 1.2.1.25; 1.2.1.25-RXN)
   no enzyme is linked to this step in the database
3. isobutanoyl-CoA + an oxidized electron-transfer flavoprotein + H+ => methylacrylyl-CoA + a reduced electron-transfer flavoprotein (EC 1.3.8.5; MEPROPCOA-FAD-RXN)
   no enzyme is linked to this step in the database
4. methylacrylyl-CoA + H2O => (S)-3-hydroxy-isobutanoyl-CoA (EC 4.2.1.17; METHYLACYLYLCOA-HYDROXY-RXN)
   enzyme: enoyl-CoA hydratase, encoded by Zm00026ab022890, Zm00026ab115890, Zm00026ab115960, Zm00026ab116020, Zm00026ab116060, Zm00026ab116070, Zm00026ab205780, Zm00026ab239950, Zm00026ab239960, Zm00026ab239970, Zm00026ab251740, Zm00026ab251750, Zm00026ab288800, Zm00026ab322240, Zm00026ab343890, Zm00026ab412200
5. (S)-3-hydroxy-isobutanoyl-CoA + H2O => (S)-3-hydroxy-isobutanoate + H+ + coenzyme A (EC 3.1.2.4; 3-HYDROXYISOBUTYRYL-COA-HYDROLASE-RXN)
   enzyme: 3-hydroxyisobutyryl-CoA hydrolase, encoded by Zm00026ab022890, Zm00026ab115940, Zm00026ab116010, Zm00026ab154300, Zm00026ab322240, Zm00026ab388330, Zm00026ab412200
6. (S)-3-hydroxy-isobutanoate + NAD+ => H+ + NADH + (S)-methylmalonate-semialdehyde (EC 1.1.1.31; 3-HYDROXYISOBUTYRATE-DEHYDROGENASE-RXN)
   enzyme: 3-hydroxyisobutyrate dehydrogenase, encoded by Zm00026ab227150, Zm00026ab240750
7. (S)-methylmalonate-semialdehyde + coenzyme A + NAD+ + H2O => propanoyl-CoA + hydrogen carbonate + NADH + H+ (EC 1.2.1.27; RXN-11213)
   enzyme: methylmalonate-semialdehyde dehydrogenase (CoA acylating), encoded by Zm00026ab089160, Zm00026ab305320
8. L-glutamate + (S)-methylmalonate-semialdehyde <=> 2-oxoglutarate + (S)-3-amino-2-methylpropanoate (EC 2.6.1.22; 2.6.1.22-RXN)
   no enzyme is linked to this step in the database
   follows step 6

Genes (30): Zm00026ab009590, Zm00026ab017500, Zm00026ab022720, Zm00026ab074060, Zm00026ab347970, Zm00026ab406460, Zm00026ab022890, Zm00026ab115890, Zm00026ab115960, Zm00026ab116020, Zm00026ab116060, Zm00026ab116070, Zm00026ab205780, Zm00026ab239950, Zm00026ab239960, Zm00026ab239970, Zm00026ab251740, Zm00026ab251750, Zm00026ab288800, Zm00026ab322240, Zm00026ab343890, Zm00026ab412200, Zm00026ab115940, Zm00026ab116010, Zm00026ab154300, Zm00026ab388330, Zm00026ab227150, Zm00026ab240750, Zm00026ab089160, Zm00026ab305320
